RNA processing > organelle machinery > pre-mRNA splicing > mitochondrial RNA splicing > group-II intron splicing > RNA helicase (PMH)
Oryza sativa Kitaake, MapMan bin assignment (PLAZA 5.0)

Identifier: 16.11.4.2.1.4
Parent bin: RNA processing > organelle machinery > pre-mRNA splicing > mitochondrial RNA splicing > group-II intron splicing

Genes assigned to this bin (2):
- OsKitaake07g031000
- OsKitaake12g208500
